RNA processing > organelle machinery > RNA modification > C-to-U RNA editing > PPR-type RNA editing factor activities > RNA editing factor (OTP72)
Oryza alta, MapMan bin assignment (PLAZA 5.0)

Identifier: 16.11.3.3.4.26
Parent bin: RNA processing > organelle machinery > RNA modification > C-to-U RNA editing > PPR-type RNA editing factor activities

Genes assigned to this bin (3):
- GWHGAZTO007043
- GWHGAZTO027534
- GWHGAZTO077401
